Organism: Methanonatronarchaeum sp. AMET-Sl, genome GCF_029854155.1 (Euryarchaeota); 18 of 24 orthologous groups of one pathway present.

- CysG, Uroporphyrinogen-III C-methyltransferase (COG0007; EC 2.1.1.107): QEN48_RS01005 (WP_280108559.1, 242 aa)
- CobF, Precorrin-2 methylase (COG2243; EC 2.1.1.130): QEN48_RS02635 (WP_280108863.1, 207 aa)
- CobJ, Precorrin-3B methylase (COG1010; EC 2.1.1.131): QEN48_RS02620 (WP_280108861.1, 468 aa)
- CobM, Precorrin-4 methylase (COG2875; EC 2.1.1.133;EC 2.1.1.271): QEN48_RS02630 (WP_280108862.1, 234 aa)
- CobL, Precorrin-6B methylase 1 (COG2241; EC 2.1.1.132): QEN48_RS02605 (WP_280108858.1, 202 aa)
- CobL, Precorrin-6B methylase 2 (COG2242; EC 2.1.1.132): QEN48_RS02640 (WP_280108864.1, 170 aa)
- CobH, Precorrin-8X methylmutase CbiC/CobH (COG2082; EC 5.4.99.61): QEN48_RS02615 (WP_280108860.1, 208 aa)
- CobB, Cobyrinic acid a,c-diamide synthase (COG1797; EC 6.3.5.9;EC6.3.5.11): QEN48_RS05085 (WP_280107819.1, 461 aa), QEN48_RS07870 (WP_280108350.1, 455 aa)
- BtuR, ATP:corrinoid adenosyltransferase (COG2109; EC 2.5.1.17): QEN48_RS01980 (WP_280108740.1, 174 aa)
- CobQ, Cobyric acid synthase (COG1492; EC 6.3.5.10): QEN48_RS02265 (WP_280108792.1, 503 aa)
- CbiB, Cobalamin biosynthesis protein CobD/CbiB (COG1270; EC 6.3.1.10): QEN48_RS04020 (WP_280107613.1, 294 aa)
- CobY, GTP:adenosylcobinamide-phosphate guanylyltransferase (COG2266; EC 2.7.7.62): QEN48_RS01995 (WP_280108743.1, 195 aa)
- CobS, Cobalamin synthase CobS (adenosylcobinamide-GDP ribazoletransferase) (COG0368; EC 2.7.8.26): QEN48_RS02000 (WP_280108744.1, 241 aa)
- SirB, Sirohydrochlorin ferrochelatase (COG2138; EC 4.99.1.3): QEN48_RS05065 (WP_280107815.1, 130 aa)
- CbiG, Cobalt-precorrin 5A hydrolase (COG2073; EC 3.7.1.12): QEN48_RS02625 (WP_280109091.1, 282 aa)
- CbiD, Cobalt-precorrin-5B methyltransferase (COG1903; EC 2.1.1.195): QEN48_RS02610 (WP_280108859.1, 368 aa)
- CobT, NaMN:DMB phosphoribosyltransferase (COG2038; EC 2.4.2.21): QEN48_RS03810 (WP_280109078.1, 357 aa)
- CbiZ, Adenosylcobinamide hydrolase (COG1865; EC 3.5.1.90): QEN48_RS07930 (WP_280108362.1, 350 aa)
Not found in this genome: CobK (COG2099), CobN (COG1429), CobT2 (COG4547), PduO (COG2096), CobU (COG2087), CbiK (COG4822)

Pathway or system: Cobalamine/B12 biosynthesis.
